Organism: Trochodendron aralioides
Source: MapMan bin assignment (PLAZA 5.0)

Genes assigned to this bin (1):
- TAR628G1359

MapMan bin: Protein biosynthesis > organelle machinery > plastidial ribosome > large ribosomal subunit proteome > component psPSRP6
Identifier: 17.7.2.1.33
Parent bin: Protein biosynthesis > organelle machinery > plastidial ribosome > large ribosomal subunit proteome
